Fatty acid biosynthesis - Hydrogenobaculum sp. Y04AAS1
KEGG pathway hya00061
Organism: Hydrogenobaculum sp. Y04AAS1 (Prokaryotes > Bacteria > Aquificota > Hydrogenobaculum)
The steps and any description are KEGG's general ones. This genome's genes are matched to them by orthology.
Class: Metabolism > Lipid metabolism

## Fatty acid biosynthesis, elongation (module M00083, complete in this genome)
Step 1: Acetyl-[acyl-carrier protein] + Malonyl-[acyl-carrier protein] => Acetoacetyl-[acp]. Acetyl-[acyl-carrier protein] + Malonyl-[acyl-carrier protein] <=> Acetoacetyl-[acp] + CO2 + Acyl-carrier protein (R04355, EC 2.3.1.179). Catalysed by 3-oxoacyl-[acyl-carrier-protein] synthase II: HY04AAS1_0511.
Step 2: Acetoacetyl-[acp] <=> (3R)-3-Hydroxybutanoyl-[acyl-carrier protein]. (3R)-3-Hydroxybutanoyl-[acyl-carrier protein] + NADP+ <=> Acetoacetyl-[acp] + NADPH + H+ (R04533, EC 1.1.1.100). Catalysed by 3-oxoacyl-[acyl-carrier protein] reductase: HY04AAS1_0509.
Step 3: (3R)-3-Hydroxybutanoyl-[acyl-carrier protein] <=> But-2-enoyl-[acyl-carrier protein]. (3R)-3-Hydroxybutanoyl-[acyl-carrier protein] <=> But-2-enoyl-[acyl-carrier protein] + H2O (R04428, EC 4.2.1.59). Catalysed by 3-hydroxyacyl-[acyl-carrier-protein] dehydratase: HY04AAS1_0932.
Step 4: But-2-enoyl-[acyl-carrier protein] <=> Butyryl-[acp]. Butyryl-[acp] + NAD+ <=> But-2-enoyl-[acyl-carrier protein] + NADH + H+ (R04429, EC 1.3.1.9). Catalysed by enoyl-[acyl-carrier protein] reductase I: HY04AAS1_1585. Alternatively: Butyryl-[acp] + NADP+ <=> But-2-enoyl-[acyl-carrier protein] + NADPH + H+ (R04430, EC 1.3.1.10). Catalysed by enoyl-[acyl-carrier protein] reductase I: HY04AAS1_1585.
Step 5: Butyryl-[acp] + Malonyl-[acyl-carrier protein] => 3-Oxohexanoyl-[acp]. Butyryl-[acp] + Malonyl-[acyl-carrier protein] <=> 3-Oxohexanoyl-[acp] + CO2 + Acyl-carrier protein (R04952, EC 2.3.1.179). Catalysed by 3-oxoacyl-[acyl-carrier-protein] synthase II: HY04AAS1_0511.
Step 6: 3-Oxohexanoyl-[acp] <=> (3R)-3-Hydroxyhexanoyl-[acyl-carrier protein]. (3R)-3-Hydroxyhexanoyl-[acyl-carrier protein] + NADP+ <=> 3-Oxohexanoyl-[acp] + NADPH + H+ (R04953, EC 1.1.1.100). Catalysed by 3-oxoacyl-[acyl-carrier protein] reductase: HY04AAS1_0509.
Step 7: (3R)-3-Hydroxyhexanoyl-[acyl-carrier protein] <=> trans-Hex-2-enoyl-[acp]. (3R)-3-Hydroxyhexanoyl-[acyl-carrier protein] <=> trans-Hex-2-enoyl-[acp] + H2O (R04954, EC 4.2.1.59). Catalysed by 3-hydroxyacyl-[acyl-carrier-protein] dehydratase: HY04AAS1_0932.
Step 8: trans-Hex-2-enoyl-[acp] <=> Hexanoyl-[acp]. Hexanoyl-[acp] + NAD+ <=> trans-Hex-2-enoyl-[acp] + NADH + H+ (R04955, EC 1.3.1.9). Catalysed by enoyl-[acyl-carrier protein] reductase I: HY04AAS1_1585. Alternatively: Hexanoyl-[acp] + NADP+ <=> trans-Hex-2-enoyl-[acp] + NADPH + H+ (R04956, EC 1.3.1.10). Catalysed by enoyl-[acyl-carrier protein] reductase I: HY04AAS1_1585.
Step 9: Hexanoyl-[acp] + Malonyl-[acyl-carrier protein] => 3-Oxooctanoyl-[acp]. Hexanoyl-[acp] + Malonyl-[acyl-carrier protein] <=> 3-Oxooctanoyl-[acp] + CO2 + Acyl-carrier protein (R04957, EC 2.3.1.179). Catalysed by 3-oxoacyl-[acyl-carrier-protein] synthase II: HY04AAS1_0511.
Step 10: 3-Oxooctanoyl-[acp] <=> (3R)-3-Hydroxyoctanoyl-[acyl-carrier protein]. (3R)-3-Hydroxyoctanoyl-[acyl-carrier protein] + NADP+ <=> 3-Oxooctanoyl-[acp] + NADPH + H+ (R04536, EC 1.1.1.100). Catalysed by 3-oxoacyl-[acyl-carrier protein] reductase: HY04AAS1_0509.
Step 11: (3R)-3-Hydroxyoctanoyl-[acyl-carrier protein] <=> trans-Oct-2-enoyl-[acp]. (3R)-3-Hydroxyoctanoyl-[acyl-carrier protein] <=> trans-Oct-2-enoyl-[acp] + H2O (R04537, EC 4.2.1.59). Catalysed by 3-hydroxyacyl-[acyl-carrier-protein] dehydratase: HY04AAS1_0932.
Step 12: trans-Oct-2-enoyl-[acp] <=> Octanoyl-[acp]. Octanoyl-[acp] + NAD+ <=> trans-Oct-2-enoyl-[acp] + NADH + H+ (R04958, EC 1.3.1.9). Catalysed by enoyl-[acyl-carrier protein] reductase I: HY04AAS1_1585. Alternatively: Octanoyl-[acp] + NADP+ <=> trans-Oct-2-enoyl-[acp] + NADPH + H+ (R04959, EC 1.3.1.10). Catalysed by enoyl-[acyl-carrier protein] reductase I: HY04AAS1_1585.
Step 13: Octanoyl-[acp] + Malonyl-[acyl-carrier protein] => 3-Oxodecanoyl-[acp]. Octanoyl-[acp] + Malonyl-[acyl-carrier protein] <=> 3-Oxodecanoyl-[acp] + CO2 + Acyl-carrier protein (R04960, EC 2.3.1.179). Catalysed by 3-oxoacyl-[acyl-carrier-protein] synthase II: HY04AAS1_0511.
Step 14: 3-Oxodecanoyl-[acp] <=> (3R)-3-Hydroxydecanoyl-[acyl-carrier protein]. (3R)-3-Hydroxydecanoyl-[acyl-carrier protein] + NADP+ <=> 3-Oxodecanoyl-[acp] + NADPH (R04534, EC 1.1.1.100). Catalysed by 3-oxoacyl-[acyl-carrier protein] reductase: HY04AAS1_0509.
Step 15: (3R)-3-Hydroxydecanoyl-[acyl-carrier protein] <=> trans-Dec-2-enoyl-[acp]. (3R)-3-Hydroxydecanoyl-[acyl-carrier protein] <=> trans-Dec-2-enoyl-[acp] + H2O (R04535, EC 4.2.1.59). Catalysed by 3-hydroxyacyl-[acyl-carrier-protein] dehydratase: HY04AAS1_0932.
Step 16: trans-Dec-2-enoyl-[acp] <=> Decanoyl-[acp]. Decanoyl-[acp] + NAD+ <=> trans-Dec-2-enoyl-[acp] + NADH + H+ (R04961, EC 1.3.1.9). Catalysed by enoyl-[acyl-carrier protein] reductase I: HY04AAS1_1585. Alternatively: Decanoyl-[acp] + NADP+ <=> trans-Dec-2-enoyl-[acp] + NADPH + H+ (R04962, EC 1.3.1.10). Catalysed by enoyl-[acyl-carrier protein] reductase I: HY04AAS1_1585.
Step 17: Decanoyl-[acp] + Malonyl-[acyl-carrier protein] => 3-Oxododecanoyl-[acp]. Decanoyl-[acp] + Malonyl-[acyl-carrier protein] <=> 3-Oxododecanoyl-[acp] + CO2 + Acyl-carrier protein (R04963, EC 2.3.1.179). Catalysed by 3-oxoacyl-[acyl-carrier-protein] synthase II: HY04AAS1_0511.
Step 18: 3-Oxododecanoyl-[acp] <=> (3R)-3-Hydroxydodecanoyl-[acyl-carrier protein]. (3R)-3-Hydroxydodecanoyl-[acyl-carrier protein] + NADP+ <=> 3-Oxododecanoyl-[acp] + NADPH + H+ (R04964, EC 1.1.1.100). Catalysed by 3-oxoacyl-[acyl-carrier protein] reductase: HY04AAS1_0509.
Step 19: (3R)-3-Hydroxydodecanoyl-[acyl-carrier protein] <=> trans-Dodec-2-enoyl-[acp]. (3R)-3-Hydroxydodecanoyl-[acyl-carrier protein] <=> trans-Dodec-2-enoyl-[acp] + H2O (R04965, EC 4.2.1.59). Catalysed by 3-hydroxyacyl-[acyl-carrier-protein] dehydratase: HY04AAS1_0932.
Step 20: trans-Dodec-2-enoyl-[acp] <=> Dodecanoyl-[acyl-carrier protein]. Dodecanoyl-[acyl-carrier protein] + NAD+ <=> trans-Dodec-2-enoyl-[acp] + NADH + H+ (R04724, EC 1.3.1.9). Catalysed by enoyl-[acyl-carrier protein] reductase I: HY04AAS1_1585. Alternatively: Dodecanoyl-[acyl-carrier protein] + NADP+ <=> trans-Dodec-2-enoyl-[acp] + NADPH + H+ (R04725, EC 1.3.1.10). Catalysed by enoyl-[acyl-carrier protein] reductase I: HY04AAS1_1585.
Step 21: Dodecanoyl-[acyl-carrier protein] + Malonyl-[acyl-carrier protein] => 3-Oxotetradecanoyl-[acp]. Dodecanoyl-[acyl-carrier protein] + Malonyl-[acyl-carrier protein] <=> 3-Oxotetradecanoyl-[acp] + CO2 + Acyl-carrier protein (R04726, EC 2.3.1.179). Catalysed by 3-oxoacyl-[acyl-carrier-protein] synthase II: HY04AAS1_0511.
Step 22: 3-Oxotetradecanoyl-[acp] <=> (3R)-3-Hydroxytetradecanoyl-[acyl-carrier protein]. (3R)-3-Hydroxytetradecanoyl-[acyl-carrier protein] + NADP+ <=> 3-Oxotetradecanoyl-[acp] + NADPH + H+ (R04566, EC 1.1.1.100). Catalysed by 3-oxoacyl-[acyl-carrier protein] reductase: HY04AAS1_0509.
Step 23: (3R)-3-Hydroxytetradecanoyl-[acyl-carrier protein] <=> trans-Tetradec-2-enoyl-[acp]. (3R)-3-Hydroxytetradecanoyl-[acyl-carrier protein] <=> trans-Tetradec-2-enoyl-[acp] + H2O (R04568, EC 4.2.1.59). Catalysed by 3-hydroxyacyl-[acyl-carrier-protein] dehydratase: HY04AAS1_0932.
Step 24: trans-Tetradec-2-enoyl-[acp] <=> Tetradecanoyl-[acp]. Tetradecanoyl-[acp] + NAD+ <=> trans-Tetradec-2-enoyl-[acp] + NADH + H+ (R04966, EC 1.3.1.9). Catalysed by enoyl-[acyl-carrier protein] reductase I: HY04AAS1_1585. Alternatively: Tetradecanoyl-[acp] + NADP+ <=> trans-Tetradec-2-enoyl-[acp] + NADPH + H+ (R04967, EC 1.3.1.10). Catalysed by enoyl-[acyl-carrier protein] reductase I: HY04AAS1_1585.
Step 25: Tetradecanoyl-[acp] + Malonyl-[acyl-carrier protein] => 3-Oxohexadecanoyl-[acp]. Tetradecanoyl-[acp] + Malonyl-[acyl-carrier protein] <=> 3-Oxohexadecanoyl-[acp] + CO2 + Acyl-carrier protein (R04968, EC 2.3.1.179). Catalysed by 3-oxoacyl-[acyl-carrier-protein] synthase II: HY04AAS1_0511.
Step 26: 3-Oxohexadecanoyl-[acp] <=> (3R)-3-Hydroxypalmitoyl-[acyl-carrier protein]. (3R)-3-Hydroxypalmitoyl-[acyl-carrier protein] + NADP+ <=> 3-Oxohexadecanoyl-[acp] + NADPH + H+ (R04543, EC 1.1.1.100). Catalysed by 3-oxoacyl-[acyl-carrier protein] reductase: HY04AAS1_0509.
Step 27: (3R)-3-Hydroxypalmitoyl-[acyl-carrier protein] <=> trans-Hexadec-2-enoyl-[acp]. (3R)-3-Hydroxypalmitoyl-[acyl-carrier protein] <=> trans-Hexadec-2-enoyl-[acp] + H2O (R04544, EC 4.2.1.59). Catalysed by 3-hydroxyacyl-[acyl-carrier-protein] dehydratase: HY04AAS1_0932.
Step 28: trans-Hexadec-2-enoyl-[acp] <=> Hexadecanoyl-[acp]. Hexadecanoyl-[acp] + NAD+ <=> trans-Hexadec-2-enoyl-[acp] + NADH + H+ (R04969, EC 1.3.1.9). Catalysed by enoyl-[acyl-carrier protein] reductase I: HY04AAS1_1585. Alternatively: Hexadecanoyl-[acp] + NADP+ <=> trans-Hexadec-2-enoyl-[acp] + NADPH + H+ (R04970, EC 1.3.1.10). Catalysed by enoyl-[acyl-carrier protein] reductase I: HY04AAS1_1585.

## Fatty acid biosynthesis, initiation (module M00082, complete in this genome)
Step 1: Acetyl-CoA <=> Malonyl-CoA. ATP + Acetyl-CoA + HCO3- <=> ADP + Orthophosphate + Malonyl-CoA (R00742, EC 6.4.1.2). Catalysed by acetyl-CoA carboxylase, biotin carboxylase subunit: HY04AAS1_1377; acetyl-CoA carboxylase carboxyl transferase subunit alpha: HY04AAS1_1026; acetyl-CoA carboxylase carboxyl transferase subunit beta: HY04AAS1_0829; acetyl-CoA carboxylase biotin carboxyl carrier protein: HY04AAS1_0355.
Step 2: Malonyl-CoA => Malonyl-[acyl-carrier protein]. Malonyl-CoA + Acyl-carrier protein <=> CoA + Malonyl-[acyl-carrier protein] (R01626, EC 2.3.1.39). Catalysed by [acyl-carrier-protein] S-malonyltransferase: HY04AAS1_0740.
Step 3: From the substrate of step 1: Acetyl-CoA => Acetyl-[acyl-carrier protein]. Reaction R01624. No gene is listed for this step.
Step 4: Acetyl-[acyl-carrier protein] + Malonyl-[acyl-carrier protein] => Acetoacetyl-[acp]. Reaction R04355 (HY04AAS1_0511), as in step 1 of module M00083.
- Alternative to steps 3-4: Acetyl-CoA + Malonyl-[acyl-carrier protein] => Acetoacetyl-[acp]. Acetyl-CoA + Malonyl-[acyl-carrier protein] <=> Acetoacetyl-[acp] + CoA + CO2 (R10707, EC 2.3.1.180). Catalysed by 3-oxoacyl-[acyl-carrier-protein] synthase III: HY04AAS1_0235.

## Further reactions
- Hexadecanoic acid => Palmitoyl-CoA. ATP + Hexadecanoic acid + CoA <=> AMP + Palmitoyl-CoA + Diphosphate (R01280, EC 6.2.1.3). Catalysed by long-chain-fatty-acid---CoA ligase: HY04AAS1_0785.
- Acyl-[acyl-carrier protein] + Malonyl-[acyl-carrier protein] => 3-Oxoacyl-[acyl-carrier protein]. Acyl-[acyl-carrier protein] + Malonyl-[acyl-carrier protein] <=> 3-Oxoacyl-[acyl-carrier protein] + CO2 + Acyl-carrier protein (R02768, EC 2.3.1.179). Catalysed by 3-oxoacyl-[acyl-carrier-protein] synthase II: HY04AAS1_0511.
- 3-Oxoacyl-[acyl-carrier protein] <=> (3R)-3-Hydroxyacyl-[acyl-carrier protein]. (3R)-3-Hydroxyacyl-[acyl-carrier protein] + NADP+ <=> 3-Oxoacyl-[acyl-carrier protein] + NADPH + H+ (R02767, EC 1.1.1.100). Catalysed by 3-oxoacyl-[acyl-carrier protein] reductase: HY04AAS1_0509.
- (3R)-3-Hydroxyacyl-[acyl-carrier protein] <=> trans-2,3-Dehydroacyl-[acyl-carrier protein]. (3R)-3-Hydroxyacyl-[acyl-carrier protein] <=> trans-2,3-Dehydroacyl-[acyl-carrier protein] + H2O (R10208, EC 4.2.1.59). Catalysed by 3-hydroxyacyl-[acyl-carrier-protein] dehydratase: HY04AAS1_0932.
- trans-2,3-Dehydroacyl-[acyl-carrier protein] <=> Acyl-[acyl-carrier protein]. Acyl-[acyl-carrier protein] + NAD+ <=> trans-2,3-Dehydroacyl-[acyl-carrier protein] + NADH + H+ (R01403, EC 1.3.1.9). Catalysed by enoyl-[acyl-carrier protein] reductase I: HY04AAS1_1585.
- trans-2,3-Dehydroacyl-[acyl-carrier protein] <=> Acyl-[acyl-carrier protein]. Acyl-[acyl-carrier protein] + NADP+ <=> trans-2,3-Dehydroacyl-[acyl-carrier protein] + NADPH + H+ (R01404, EC 1.3.1.10). Catalysed by enoyl-[acyl-carrier protein] reductase I: HY04AAS1_1585.
- Hexadecanoyl-[acp] + Malonyl-[acyl-carrier protein] => 3-Oxostearoyl-[acp]. Hexadecanoyl-[acp] + Malonyl-[acyl-carrier protein] <=> 3-Oxostearoyl-[acp] + Acyl-carrier protein + CO2 (R07762, EC 2.3.1.179). Catalysed by 3-oxoacyl-[acyl-carrier-protein] synthase II: HY04AAS1_0511.
- 3-Oxostearoyl-[acp] <=> (3R)-3-Hydroxyoctadecanoyl-[acyl-carrier protein]. 3-Oxostearoyl-[acp] + NADPH + H+ <=> (3R)-3-Hydroxyoctadecanoyl-[acyl-carrier protein] + NADP+ (R07763, EC 1.1.1.100). Catalysed by 3-oxoacyl-[acyl-carrier protein] reductase: HY04AAS1_0509.
- (3R)-3-Hydroxyoctadecanoyl-[acyl-carrier protein] <=> (2E)-Octadecenoyl-[acp]. (3R)-3-Hydroxyoctadecanoyl-[acyl-carrier protein] <=> (2E)-Octadecenoyl-[acp] + H2O (R07764, EC 2.3.1.-, 4.2.1.-). Catalysed by 3-hydroxyacyl-[acyl-carrier-protein] dehydratase: HY04AAS1_0932.
- (2E)-Octadecenoyl-[acp] <=> Octadecanoyl-[acyl-carrier protein]. (2E)-Octadecenoyl-[acp] + NADH + H+ <=> Octadecanoyl-[acyl-carrier protein] + NAD+ (R07765, EC 1.3.1.9). Catalysed by enoyl-[acyl-carrier protein] reductase I: HY04AAS1_1585.
- Long-chain fatty acid => Long-chain acyl-CoA. ATP + Long-chain fatty acid + CoA <=> AMP + Diphosphate + Long-chain acyl-CoA (R00390, EC 6.2.1.3). Catalysed by long-chain-fatty-acid---CoA ligase: HY04AAS1_0785.

## Other genes on the map
- HY04AAS1_0510: acyl carrier protein [K02078]

## Modules complete in this genome
- beta-Oxidation, acyl-CoA synthesis (M00086)
- Fatty acid biosynthesis, initiation (M00082)
- Fatty acid biosynthesis, elongation (M00083)
